# Lipoic acid metabolism - Naumovozyma castellii
KEGG pathway ncs00785
Organism: Naumovozyma castellii (Eukaryotes > Fungi > Ascomycetes > Saccharomycetes)
Derived from the reference map by orthology, which does not show that the pathway is active here.
Class: Metabolism > Metabolism of cofactors and vitamins

Pyruvate oxidation, pyruvate => acetyl-CoA (module M00307, complete in this genome)
Step 1: Pyruvate + Thiamin diphosphate => 2-(alpha-Hydroxyethyl)thiamine diphosphate. Pyruvate + Thiamin diphosphate <=> 2-(alpha-Hydroxyethyl)thiamine diphosphate + CO2 (R00014, EC 1.2.4.1). Catalysed by pyruvate dehydrogenase E1 component subunit alpha: NCAS0B04930 (NCAS_0B04930); pyruvate dehydrogenase E1 component subunit beta: NCAS0H01420 (NCAS_0H01420).
Step 2: 2-(alpha-Hydroxyethyl)thiamine diphosphate + Enzyme N6-(lipoyl)lysine <=> [Dihydrolipoyllysine-residue acetyltransferase] S-acetyldihydrolipoyllysine + Thiamin diphosphate (R03270, EC 1.2.4.1). Catalysed by pyruvate dehydrogenase E1 component subunit alpha: NCAS0B04930; pyruvate dehydrogenase E1 component subunit beta: NCAS0H01420.
Step 3: [Dihydrolipoyllysine-residue acetyltransferase] S-acetyldihydrolipoyllysine => Acetyl-CoA + Enzyme N6-(dihydrolipoyl)lysine. Acetyl-CoA + Enzyme N6-(dihydrolipoyl)lysine <=> CoA + [Dihydrolipoyllysine-residue acetyltransferase] S-acetyldihydrolipoyllysine (R02569, EC 2.3.1.12). Catalysed by pyruvate dehydrogenase E2 component (dihydrolipoyllysine-residue acetyltransferase): NCAS0G02900 (NCAS_0G02900).
- Alternative to steps 1-3: Pyruvate => Acetyl-CoA. Pyruvate + CoA + NAD+ <=> Acetyl-CoA + CO2 + NADH + H+ (R00209, EC 1.2.1.104). Catalysed by pyruvate dehydrogenase E1 component subunit alpha: NCAS0B04930; pyruvate dehydrogenase E1 component subunit beta: NCAS0H01420; dihydrolipoyl dehydrogenase: NCAS0J00500 (NCAS_0J00500); pyruvate dehydrogenase E2 component (dihydrolipoyllysine-residue acetyltransferase): NCAS0G02900.
Step 4: Enzyme N6-(dihydrolipoyl)lysine <=> Enzyme N6-(lipoyl)lysine. Enzyme N6-(dihydrolipoyl)lysine + NAD+ <=> Enzyme N6-(lipoyl)lysine + NADH + H+ (R07618, EC 1.8.1.4). Catalysed by dihydrolipoyl dehydrogenase: NCAS0J00500.

Glycine cleavage system (module M00621, complete in this genome)
Step 1: Glycine + Lipoylprotein <=> [Protein]-S8-aminomethyldihydrolipoyllysine + CO2 (R03425, EC 1.4.4.2). Catalysed by glycine cleavage system P protein (glycine dehydrogenase): NCAS0D03830 (NCAS_0D03830).
Step 2: [Protein]-S8-aminomethyldihydrolipoyllysine + Tetrahydrofolate <=> Dihydrolipoylprotein + 5,10-Methylenetetrahydrofolate + Ammonia (R04125, EC 2.1.2.10). Catalysed by glycine cleavage system T protein (aminomethyltransferase): NCAS0A10410 (NCAS_0A10410).
Step 3: Dihydrolipoylprotein <=> Lipoylprotein. Dihydrolipoylprotein + NAD+ <=> Lipoylprotein + NADH + H+ (R03815, EC 1.8.1.4). Catalysed by dihydrolipoyl dehydrogenase: NCAS0J00500.
Step 4: From the substrate of step 2: Glycine + Tetrahydrofolate => Ammonia + 5,10-Methylenetetrahydrofolate. Glycine + Tetrahydrofolate + NAD+ <=> 5,10-Methylenetetrahydrofolate + Ammonia + CO2 + NADH + H+ (R01221, EC 1.4.1.27). Catalysed by glycine cleavage system P protein (glycine dehydrogenase): NCAS0D03830; dihydrolipoyl dehydrogenase: NCAS0J00500; glycine cleavage system T protein (aminomethyltransferase): NCAS0A10410; glycine cleavage system H protein: NCAS0A07530 (NCAS_0A07530).

Lipoic acid biosynthesis, eukaryotes, octanoyl-ACP => dihydrolipoyl-H (module M00882, complete in this genome)
Step 1: Octanoyl-[acp] => [Glycine cleavage system H]-N6-octanoyl-L-lysine. Octanoyl-[acp] + Glycine cleavage system H <=> [Glycine cleavage system H]-N6-octanoyl-L-lysine + Acyl-carrier protein (R12428, EC 2.3.1.181). Catalysed by lipoyl(octanoyl) transferase 2: NCAS0C02820 (NCAS_0C02820).
Step 2: [Glycine cleavage system H]-N6-octanoyl-L-lysine => Dihydrolipoylprotein. [Glycine cleavage system H]-N6-octanoyl-L-lysine + [Fe-S] cluster scaffold protein carrying a [4Fe-4S]2+ cluster + 2 S-Adenosyl-L-methionine + 2 Reduced [2Fe-2S] ferredoxin + 8 H+ <=> Dihydrolipoylprotein + [Fe-S] cluster scaffold protein + 2 Hydrogen sulfide + 4 Fe2+ + 2 L-Methionine + 2 5'-Deoxyadenosine + 2 Oxidized [2Fe-2S] ferredoxin (R12424, EC 2.8.1.8). Catalysed by lipoyl synthase: NCAS0B01780 (NCAS_0B01780).

Lipoic acid biosynthesis, octanoyl-CoA => dihydrolipoyl-E2 (module M00884, complete in this genome)
Step 1: Octanoyl-CoA => [Lipoyl-carrier protein E2]-N6-octanoyl-L-lysine. Octanoyl-CoA + Lipoyl-carrier protein E2 <=> [Lipoyl-carrier protein E2]-N6-octanoyl-L-lysine + CoA (R12431, EC 2.3.1.-). Catalysed by octanoyl-CoA:protein transferase: NCAS0A09050 (NCAS_0A09050).
Step 2: [Lipoyl-carrier protein E2]-N6-octanoyl-L-lysine => Enzyme N6-(dihydrolipoyl)lysine. [Lipoyl-carrier protein E2]-N6-octanoyl-L-lysine + [Fe-S] cluster scaffold protein carrying a [4Fe-4S]2+ cluster + 2 S-Adenosyl-L-methionine + 2 Reduced [2Fe-2S] ferredoxin + 8 H+ <=> Enzyme N6-(dihydrolipoyl)lysine + [Fe-S] cluster scaffold protein + 2 Hydrogen sulfide + 4 Fe2+ + 2 L-Methionine + 2 5'-Deoxyadenosine + 2 Oxidized [2Fe-2S] ferredoxin (R12423, EC 2.8.1.8). Catalysed by lipoyl synthase: NCAS0B01780.

Further reactions
- 2-Oxoglutarate + Thiamin diphosphate => 3-Carboxy-1-hydroxypropyl-ThPP. 2-Oxoglutarate + Thiamin diphosphate <=> 3-Carboxy-1-hydroxypropyl-ThPP + CO2 (R00621, EC 1.2.4.2). Catalysed by 2-oxoglutarate dehydrogenase E1 component: NCAS0B06520 (NCAS_0B06520).
- 3-Carboxy-1-hydroxypropyl-ThPP + Enzyme N6-(lipoyl)lysine <=> [Dihydrolipoyllysine-residue succinyltransferase] S-succinyldihydrolipoyllysine + Thiamin diphosphate (R03316, EC 1.2.4.2). Catalysed by 2-oxoglutarate dehydrogenase E1 component: NCAS0B06520.
- [Dihydrolipoyllysine-residue succinyltransferase] S-glutaryldihydrolipoyllysine => Enzyme N6-(dihydrolipoyl)lysine + Glutaryl-CoA. Glutaryl-CoA + Enzyme N6-(dihydrolipoyl)lysine <=> CoA + [Dihydrolipoyllysine-residue succinyltransferase] S-glutaryldihydrolipoyllysine (R02571, EC 2.3.1.61). Catalysed by 2-oxoglutarate dehydrogenase E2 component (dihydrolipoamide succinyltransferase): NCAS0B03620 (NCAS_0B03620).
- [Dihydrolipoyllysine-residue succinyltransferase] S-succinyldihydrolipoyllysine => Succinyl-CoA + Enzyme N6-(dihydrolipoyl)lysine. Succinyl-CoA + Enzyme N6-(dihydrolipoyl)lysine <=> CoA + [Dihydrolipoyllysine-residue succinyltransferase] S-succinyldihydrolipoyllysine (R02570, EC 2.3.1.61). Catalysed by 2-oxoglutarate dehydrogenase E2 component (dihydrolipoamide succinyltransferase): NCAS0B03620.

Compounds on the reference map, across all species
CO2; Ammonia; Pyruvate; Acetyl-CoA; 2-Oxoglutarate; Glycine; Thiamin diphosphate; Succinyl-CoA; Tetrahydrofolate; 3-Methyl-2-oxobutanoic acid; 5,10-Methylenetetrahydrofolate; 4-Methyl-2-oxopentanoate; 2-Oxoadipate; Glutaryl-CoA; 2-Methylpropanoyl-CoA; (S)-3-Methyl-2-oxopentanoic acid; [Protein]-S8-aminomethyldihydrolipoyllysine; Octanoyl-CoA; Lipoylprotein; Dihydrolipoate; 3-Methylbutanoyl-CoA; Dihydrolipoylprotein; 2-(alpha-Hydroxyethyl)thiamine diphosphate; 3-Carboxy-1-hydroxypropyl-ThPP; Octanoyl-[acp]; [Dihydrolipoyllysine-residue succinyltransferase] S-glutaryldihydrolipoyllysine; Octanoic acid; Enzyme N6-(lipoyl)lysine; Enzyme N6-(dihydrolipoyl)lysine; 3-Methyl-1-hydroxybutyl-ThPP; [Dihydrolipoyllysine-residue (2-methylpropanoyl)transferase] S-(3-methylbutanoyl)dihydrolipoyllysine; 2-Methyl-1-hydroxypropyl-ThPP; [Dihydrolipoyllysine-residue (2-methylpropanoyl)transferase] S-(2-methylpropanoyl)dihydrolipoyllysine; 2-Methyl-1-hydroxybutyl-ThPP; [Dihydrolipoyllysine-residue (2-methylpropanoyl)transferase] S-(2-methylbutanoyl)dihydrolipoyllysine; (S)-2-Methylbutanoyl-CoA; Lipoyl-AMP; (R)-Lipoate; [Dihydrolipoyllysine-residue succinyltransferase] S-succinyldihydrolipoyllysine; [Dihydrolipoyllysine-residue acetyltransferase] S-acetyldihydrolipoyllysine; [Glycine cleavage system H]-N6-octanoyl-L-lysine; [Lipoyl-carrier protein E2]-N6-octanoyl-L-lysine; Dihydrolipoyl-AMP; 4-Carboxy-1-hydroxybutyryl-ThPP

Modules complete in this genome
- Glycine cleavage system (M00621)
- Pyruvate oxidation, pyruvate => acetyl-CoA (M00307)
- Lipoic acid biosynthesis, eukaryotes, octanoyl-ACP => dihydrolipoyl-H (M00882)
- Lipoic acid biosynthesis, octanoyl-CoA => dihydrolipoyl-E2 (M00884)

Related pathways
- Citrate cycle (TCA cycle); Fatty acid biosynthesis; Glycine, serine and threonine metabolism; Valine, leucine and isoleucine degradation; Lysine degradation; Pyruvate metabolism
